Pathway: D-Amino acid metabolism - Microcystis protocystis
KEGG pathway mprc00470
Organism: Microcystis protocystis (Prokaryotes > Bacteria > Cyanobacteriota > Microcystis)
Projected from a reference pathway through KEGG orthologs, so not all of it need apply to this organism.
Only part of this genome's gene assignments is listed here.
Class: Metabolism > Metabolism of other amino acids

[Reactions]
- L-Alanine <=> D-Alanine (R00401, EC 5.1.1.1). Catalysed by alanine racemase: alr (ACQY1X_19430).
- D-Alanine => D-Alanyl-D-alanine. ATP + 2 D-Alanine <=> ADP + Orthophosphate + D-Alanyl-D-alanine (R01150, EC 6.3.2.4). Catalysed by D-alanine-D-alanine ligase: ACQY1X_02325.
- D-Glutamine => D-Glutamate. D-Glutamine + H2O <=> D-Glutamate + Ammonia (R01579, EC 3.5.1.2). Catalysed by phosphoribosylformylglycinamidine synthase subunit PurQ / glutaminase: purQ (ACQY1X_06215).
- D-Glutamate => UDP-N-acetylmuramoyl-L-alanyl-D-glutamate. ATP + UDP-N-acetylmuramoyl-L-alanine + D-Glutamate <=> ADP + Orthophosphate + UDP-N-acetylmuramoyl-L-alanyl-D-glutamate (R02783, EC 6.3.2.9). Catalysed by UDP-N-acetylmuramoylalanine--D-glutamate ligase: murD (ACQY1X_23255).
- N-Acetyl-D-glutamate <=> N-Acetyl-L-glutamate (R13097, EC 5.1.1.25). Catalysed by L-Ala-D/L-Glu epimerase / N-acetyl-D-glutamate racemase: ACQY1X_02515.
- L-Glutamate <=> D-Glutamate (R00260, EC 5.1.1.3). Catalysed by glutamate racemase: murI (ACQY1X_12945).
- LL-2,6-Diaminoheptanedioate <=> meso-2,6-Diaminoheptanedioate (R02735, EC 5.1.1.7). Catalysed by diaminopimelate epimerase: dapF (ACQY1X_05550).
